A KEGG organism pathway
Organism: Actinoplanes friuliensis (Prokaryotes > Bacteria > Actinomycetota > Actinoplanes)
The steps and any description are KEGG's general ones. This genome's genes are matched to them by orthology.

Genes
- AFR_20175: hydrolase [K21159]

This pathway is Biosynthesis of enediyne antibiotics - Actinoplanes friuliensis.
KEGG pathway afs01059
Class: Metabolism > Metabolism of terpenoids and polyketides
